# Protein homeostasis > ubiquitin-proteasome system > ubiquitin-fold protein deconjugation > ubiquitin deconjugation > UBP deubiquitinase activities > deubiquitinase (UBP22)

Organism: Cucumis sativus L.
Source: MapMan bin assignment (PLAZA 5.0)

Genes assigned to this bin (2):
- CsaV3_2G003240
- CsaV3_4G036430

Identifier: 19.2.3.1.1.7
Parent bin: Protein homeostasis > ubiquitin-proteasome system > ubiquitin-fold protein deconjugation > ubiquitin deconjugation > UBP deubiquitinase activities
